EMBL GEMs Conchiformibius kuhniae DSM 17694: Tyrosine metabolism
Organism: Conchiformibius kuhniae DSM 17694
6 reactions and 4 genes.
The model file names no subsystems; reactions are grouped by the subsystem or pathway that their identifiers have in BiGG, VMH, KEGG or MetaCyc, so a group may be only a fragment of its pathway.

1. 4 Hydroxyphenylpyruvateoxygen oxidoreductase, EC 1.13.11.27
   3-(4-Hydroxyphenyl)pyruvate + O2 => CO2 + Homogentisate  (cytosol)
   Genes: WP_027009151.1

2. Homogentisateoxygen 1 2 oxidoreductase  decyclizing, EC 1.13.11.5
   O2 + Homogentisate => H+ + 4 Maleylacetoacetate  (cytosol)

3. Maleylacetoacetate isomerase, EC 5.2.1.2
   4 Maleylacetoacetate => 4 Fumarylacetoacetate  (cytosol)
   Genes: WP_027009146.1

4. Fumarylacetoacetase, EC 3.7.1.2
   H2O + 4 Fumarylacetoacetate => Acetoacetate + Fumarate + H+  (cytosol)

5. 5 carboxymethyl 2 hydroxymuconate delta isomerase, EC 5.3.3.10
   5-Carboxymethyl-2-hydroxymuconate => 5-Carboxy-2-oxohept-3-enedioate  (cytosol)

6. 2-hydroxyhepta-2,4-diene-1,7-dioate isomerase
   2-Hydroxyhepta-2-4-dienedioate <=> 2-Oxohept-3-ene-1,7-dioate  (cytosol)
   Genes: WP_027009271.1 or WP_027009722.1